A KEGG organism pathway
Organism: Archangium gephyra (Prokaryotes > Bacteria > Myxococcota > Archangium)
Projected from a reference pathway through KEGG orthologs, so not all of it need apply to this organism.

Reactions
- 1-Hydroxymethylnaphthalene => 1-Naphthaldehyde. 1-Hydroxymethylnaphthalene + NAD+ <=> 1-Naphthaldehyde + NADH + H+ (R06917, EC 1.1.1.1). Catalysed by S-(hydroxymethyl)glutathione dehydrogenase / alcohol dehydrogenase: AA314_01905.
- (2-Naphthyl)methanol => 2-Naphthaldehyde. (2-Naphthyl)methanol + NAD+ <=> 2-Naphthaldehyde + NADH + H+ (R06927, EC 1.1.1.1). Catalysed by S-(hydroxymethyl)glutathione dehydrogenase / alcohol dehydrogenase: AA314_01905.

Name of this pathway: Naphthalene degradation - Archangium gephyra
KEGG pathway age00626
Class: Metabolism > Xenobiotics biodegradation and metabolism
